Heme O biosynthesis in Thermoflavifilum aggregans

Class: Porphyrin-containing compound metabolism. Proteins placed by automatic annotation (unreviewed entries).

Sub-pathway: heme O from protoheme
Step 1 of 1: heme o synthase (EC 2.5.1.141). Genes: ctaB (BXY57_2407, A0A2M9CXX8)
  heme b + (2E,6E)-farnesyl diphosphate + H2O = Fe(II)-heme o + diphosphate [RHEA:28070]
